Organism: Streptomyces aurantiacus JA 4570. Proteins placed by automatic annotation (unreviewed entries).

Sub-pathway: L-histidine from 5-phospho-alpha-D-ribose 1-diphosphate
Step 1 of 9: ATP phosphoribosyltransferase (EC 2.4.2.17). Genes: hisG (STRAU_3548, S4APJ7)
  1-(5-phospho-beta-D-ribosyl)-ATP + diphosphate = 5-phospho-alpha-D-ribose 1-diphosphate + ATP [RHEA:18473]
Step 2 of 9: phosphoribosyl-ATP diphosphatase (EC 3.6.1.31). Genes: hisE (STRAU_3547, S3ZID5)
  1-(5-phospho-beta-D-ribosyl)-ATP + H2O = 1-(5-phospho-beta-D-ribosyl)-5'-AMP + diphosphate + H(+) [RHEA:22828]
Step 3 of 9: phosphoribosyl-AMP cyclohydrolase (EC 3.5.4.19); phosphoribosyl-ATP diphosphatase (EC 3.6.1.31). Genes: hisI (STRAU_3675, S3ZKH7)
  1-(5-phospho-beta-D-ribosyl)-5'-AMP + H2O = 1-(5-phospho-beta-D-ribosyl)-5-[(5-phospho-beta-D-ribosylamino)methylideneamino]imidazole-4-carboxamide [RHEA:20049]
  1-(5-phospho-beta-D-ribosyl)-ATP + H2O = 1-(5-phospho-beta-D-ribosyl)-5'-AMP + diphosphate + H(+) [RHEA:22828]
Step 4 of 9: 1-(5-phosphoribosyl)-5-[(5-phosphoribosylamino)methylideneamino]imidazole-4-carboxamide isomerase (EC 5.3.1.16); phosphoribosylanthranilate isomerase (EC 5.3.1.24). Genes: priA (STRAU_3670, S3ZKH4)
  1-(5-phospho-beta-D-ribosyl)-5-[(5-phospho-beta-D-ribosylamino)methylideneamino]imidazole-4-carboxamide = 5-[(5-phospho-1-deoxy-D-ribulos-1-ylimino)methylamino]-1-(5-phospho-beta-D-ribosyl)imidazole-4-carboxamide [RHEA:15469]
  N-(5-phospho-beta-D-ribosyl)anthranilate = 1-(2-carboxyphenylamino)-1-deoxy-D-ribulose 5-phosphate [RHEA:21540]
Step 5 of 9: imidazole glycerol-phosphate synthase (EC 4.3.2.10). Genes: hisF (STRAU_3672, S3ZI28)
  5-[(5-phospho-1-deoxy-D-ribulos-1-ylimino)methylamino]-1-(5-phospho-beta-D-ribosyl)imidazole-4-carboxamide + L-glutamine = D-erythro-1-(imidazol-4-yl)glycerol 3-phosphate + 5-amino-1-(5-phospho-beta-D-ribosyl)imidazole-4-carboxamide + L-glutamate + H(+) [RHEA:24793]
Step 5 of 9: imidazole glycerol-phosphate synthase (EC 4.3.2.10); glutaminase (EC 3.5.1.2). Genes: hisH (STRAU_3669, S3ZJA7)
  5-[(5-phospho-1-deoxy-D-ribulos-1-ylimino)methylamino]-1-(5-phospho-beta-D-ribosyl)imidazole-4-carboxamide + L-glutamine = D-erythro-1-(imidazol-4-yl)glycerol 3-phosphate + 5-amino-1-(5-phospho-beta-D-ribosyl)imidazole-4-carboxamide + L-glutamate + H(+) [RHEA:24793]
  L-glutamine + H2O = L-glutamate + NH4(+) [RHEA:15889]
Step 6 of 9: imidazoleglycerol-phosphate dehydratase (EC 4.2.1.19). Genes: hisB (STRAU_3667, S3ZI23)
  D-erythro-1-(imidazol-4-yl)glycerol 3-phosphate = 3-(imidazol-4-yl)-2-oxopropyl phosphate + H2O [RHEA:11040]
Step 7 of 9: histidinol-phosphate transaminase (EC 2.6.1.9). Genes: hisC (STRAU_3666, S3ZXW0)
  L-histidinol phosphate + 2-oxoglutarate = 3-(imidazol-4-yl)-2-oxopropyl phosphate + L-glutamate [RHEA:23744]
Step 8 of 9: histidinol-phosphatase (EC 3.1.3.15). Genes: STRAU_7296 (S4ADZ0)
  L-histidinol phosphate + H2O = L-histidinol + phosphate [RHEA:14465]
Step 9 of 9: histidinol dehydrogenase (EC 1.1.1.23). Genes: hisD (STRAU_3665, S3ZKG9)
  L-histidinol + 2 NAD(+) + H2O = L-histidine + 2 NADH + 3 H(+) [RHEA:20641]

Pathway: L-histidine biosynthesis (amino-acid biosynthesis) in Streptomyces aurantiacus JA 4570.
